A KEGG organism pathway
Organism: Sphingopyxis sp. J-6 (Prokaryotes > Bacteria > Alphaproteobacteria > Sphingopyxis)
The steps and any description are KEGG's general ones. This genome's genes are matched to them by orthology.

## Interactions and regulation (reference wiring, genes placed by orthology)
V6U71_11385 [iscS] activates sseA.
V6U71_11385 [iscS] activates V6U71_01545 [tusA].
moaD binds V6U71_21995 [moeB].
moaD activates V6U71_08480 [MOCS2B].
V6U71_11385 [iscS] activates V6U71_21995 [moeB].

## Genes
V6U71_11385: aminotransferase class V-fold PLP-dependent enzyme [K04487; EC 2.8.1.7]
sseA (V6U71_00250): (GenBank) 3-mercaptopyruvate sulfurtransferase [K01011; EC 2.8.1.1, 2.8.1.2]
V6U71_01545: sulfurtransferase TusA family protein [K04085; EC 2.8.1.-]
mnmA (V6U71_00830): (GenBank) tRNA 2-thiouridine(34) synthase MnmA [K00566; EC 2.8.1.13]
V6U71_08480: molybdenum cofactor biosynthesis protein MoaE [K03635; EC 2.8.1.12]
moaA (V6U71_15970): (GenBank) GTP 3',8-cyclase MoaA [K03639; EC 4.1.99.22]
moaD (V6U71_08475): (GenBank) molybdopterin converting factor subunit 1 [K03636]
V6U71_21995: HesA/MoeB/ThiF family protein [K21029; EC 2.7.7.80]
moaC (V6U71_08580): (GenBank) cyclic pyranopterin monophosphate synthase MoaC [K03637; EC 4.6.1.17]
moaB (V6U71_08680): (GenBank) molybdenum cofactor biosynthesis protein B [K03638; EC 2.7.7.75]
thiS (V6U71_06235): (GenBank) sulfur carrier protein ThiS [K03154]

This pathway is Sulfur relay system - Sphingopyxis sp. J-6.
KEGG pathway spjj04122
Class: Genetic Information Processing > Folding, sorting and degradation
